Organism: Vibrio nigripulchritudo. Proteins placed by automatic annotation (unreviewed entries).

Member: thymidylate synthase (EC 2.1.1.45). Genes: thyA (VIBNI_A0338, U4K8J8)
  dUMP + (6R)-5,10-methylene-5,6,7,8-tetrahydrofolate = 7,8-dihydrofolate + dTMP [RHEA:12104]

Pathway: dTTP biosynthesis (pyrimidine metabolism) in Vibrio nigripulchritudo.
